Tetrahydrofolate biosynthesis in Nocardia aurantia

Class: Cofactor biosynthesis. Proteins placed by automatic annotation (unreviewed entries).

Sub-pathway: 2-amino-4-hydroxy-6-hydroxymethyl-7,8-dihydropteridine diphosphate from 7,8-dihydroneopterin triphosphate
Step 3 of 4: dihydroneopterin aldolase (EC 4.1.2.25); 7,8-dihydroneopterin oxygenase (EC 1.13.11.81). Genes: folB (NRB56_00460, A0A7K0DFN5)
  7,8-dihydroneopterin = 6-hydroxymethyl-7,8-dihydropterin + glycolaldehyde [RHEA:10540]
  7,8-dihydroneopterin + O2 = 7,8-dihydroxanthopterin + glycolaldehyde + formate + H(+) [RHEA:45332]
Step 4 of 4: 2-amino-4-hydroxy-6-hydroxymethyldihydropteridine diphosphokinase (EC 2.7.6.3). Genes: folK (NRB56_00470, A0A7K0DFR2)
  6-hydroxymethyl-7,8-dihydropterin + ATP = (7,8-dihydropterin-6-yl)methyl diphosphate + AMP + H(+) [RHEA:11412]

Sub-pathway: 7,8-dihydrofolate from 2-amino-4-hydroxy-6-hydroxymethyl-7,8-dihydropteridine diphosphate and 4-aminobenzoate
Step 1 of 2: dihydropteroate synthase (EC 2.5.1.15). Genes: folP1 (NRB56_00450, A0A7K0DFL1)
  (7,8-dihydropterin-6-yl)methyl diphosphate + 4-aminobenzoate = 7,8-dihydropteroate + diphosphate [RHEA:19949]

Sub-pathway: 5,6,7,8-tetrahydrofolate from 7,8-dihydrofolate
Step 1 of 1: dihydrofolate reductase (EC 1.5.1.3). Genes: folA (NRB56_53110, A0A7K0DVW3)
  (6S)-5,6,7,8-tetrahydrofolate + NADP(+) = 7,8-dihydrofolate + NADPH + H(+) [RHEA:15009]

Not placed at a step:
Other members. Genes: folP2 (NRB56_41630, A0A7K0DS57)
